AGORA2 Dorea longicatena ERR2221271: Glycolysis/gluconeogenesis
Organism: Dorea longicatena ERR2221271
33 reactions and 38 genes.

reaction | equation | compartment | EC | gene rule | PMID
6-phospho-beta-glucosidase | H2O + Salicin 6-phosphate => 2-(Hydroxymethyl)phenol + D-Glucose 6-phosphate | cytosol | 3.2.1.86 | ERR2221271.contigs.RAST.CDS.995 or ERR2221271.contigs.RAST.CDS.2074 | -
alpha-D-Glucose 6-phosphate ketol-isomerase | D-Glucose 6-phosphate <=> beta-D-glucose 6-phosphate | cytosol | 5.3.1.9 | ERR2221271.contigs.RAST.CDS.1183 | -
beta-D-Glucose 6-phosphate ketol-isomerase | beta-D-glucose 6-phosphate <=> D-Fructose 6-phosphate | cytosol | 5.3.1.9 | ERR2221271.contigs.RAST.CDS.1183 | -
Phosphofructokinase | ATP + D-Fructose 6-phosphate => ADP + D-Fructose 1,6-bisphosphate + H+ | cytosol | 2.7.1.11 | ERR2221271.contigs.RAST.CDS.2466 or ERR2221271.contigs.RAST.CDS.2436 or ERR2221271.contigs.RAST.CDS.1064 or ERR2221271.contigs.RAST.CDS.2563 | -
Fructose-Bisphosphate Aldolase | D-Fructose 1,6-bisphosphate <=> Dihydroxyacetone phosphate + Glyceraldehyde 3-phosphate | cytosol | 4.1.2.13 | ERR2221271.contigs.RAST.CDS.2175 or ERR2221271.contigs.RAST.CDS.3186 | -
Triose-Phosphate Isomerase | Dihydroxyacetone phosphate <=> Glyceraldehyde 3-phosphate | cytosol | 5.3.1.1 | ERR2221271.contigs.RAST.CDS.2798 or ERR2221271.contigs.RAST.CDS.2154 | -
Glyceraldehyde-3-Phosphate Dehydrogenase | Glyceraldehyde 3-phosphate + NAD+ + phosphate <=> 3-Phospho-D-glyceroyl phosphate + H+ + NADH | cytosol | 1.2.1.12, 1.2.1.59 | ERR2221271.contigs.RAST.CDS.2796 or ERR2221271.contigs.RAST.CDS.147 or ERR2221271.contigs.RAST.CDS.146 | -
Acylphosphatase | 3-Phospho-D-glyceroyl phosphate + H2O => 3-Phospho-D-glycerate + H+ + phosphate | cytosol | 3.6.1.7 | ERR2221271.contigs.RAST.CDS.1140 | -
Phosphoglycerate Kinase | 3-Phospho-D-glycerate + ATP <=> 3-Phospho-D-glyceroyl phosphate + ADP | cytosol | 2.7.2.3 | ERR2221271.contigs.RAST.CDS.2797 | -
Phosphoglycerate Mutase | D-Glycerate 2-phosphate <=> 3-Phospho-D-glycerate | cytosol | 5.4.2.1, 5.4.2.11, 5.4.2.12 | ERR2221271.contigs.RAST.CDS.485 or ERR2221271.contigs.RAST.CDS.2799 | -
Fructose-Bisphosphatase | D-Fructose 1,6-bisphosphate + H2O => D-Fructose 6-phosphate + phosphate | cytosol | 3.1.3.11 | ERR2221271.contigs.RAST.CDS.1989 | -
Glucose-6-Phosphate Isomerase | D-Glucose 6-phosphate <=> D-Fructose 6-phosphate | cytosol | 5.3.1.9 | ERR2221271.contigs.RAST.CDS.1183 | -
Phosphoglucomutase | D-Glucose 1-phosphate <=> D-Glucose 6-phosphate | cytosol | 5.4.2.2, 5.4.2.5, 5.4.2.8 | - | -
Salicin 6 phosphate glucohydrolase | H2O + Salicin 6-phosphate => 2-(Hydroxymethyl)phenol + beta-D-glucose 6-phosphate | cytosol | 3.2.1.86 | ERR2221271.contigs.RAST.CDS.995 or ERR2221271.contigs.RAST.CDS.2074 | -
Arbutin 6-phosphate glucohydrolase | Arbutin 6-phosphate + H2O => D-Glucose 6-phosphate + Hydroquinone | cytosol | 3.2.1.86 | ERR2221271.contigs.RAST.CDS.2074 or ERR2221271.contigs.RAST.CDS.995 | -
Arbutin 6-phosphate glucohydrolase | Arbutin 6-phosphate + H2O => beta-D-glucose 6-phosphate + Hydroquinone | cytosol | 3.2.1.86 | ERR2221271.contigs.RAST.CDS.995 or ERR2221271.contigs.RAST.CDS.2074 | -
alcohol dehydrogenase (ethanol) | Ethanol + NAD+ <=> Acetaldehyde + H+ + NADH | cytosol | 1.1.1.1, 1.1.1.71 | ERR2221271.contigs.RAST.CDS.1667 or ERR2221271.contigs.RAST.CDS.725 or ERR2221271.contigs.RAST.CDS.3108 or ERR2221271.contigs.RAST.CDS.654 | -
Aldehyde Dehydrogenase (Acetaldehyde, NAD) | Acetaldehyde + H2O + NAD+ => Acetate + 2 H+ + NADH | cytosol | 1.2.1.3, 1.2.1.5 | ERR2221271.contigs.RAST.CDS.653 | -
Acetyl Coenzyme A Synthetase | Acetate + ATP + CoA => Acetyl-CoA + AMP + Diphosphate | cytosol | 6.2.1.1 | - | -
6-phospho-beta-glucosidase | 6-Phospho-beta-D-glucosyl-(1,4)-D-glucose + H2O => D-Glucose 6-phosphate + D-glucose | cytosol | 3.2.1.86 | ERR2221271.contigs.RAST.CDS.995 or ERR2221271.contigs.RAST.CDS.2074 | -
aldose 1-epimerase (glucose), reversible | beta D-glucose <=> D-glucose | cytosol | 5.1.3.3 | ERR2221271.contigs.RAST.CDS.1880 | -
Hexokinase (D-Glucose:ATP) | ATP + D-glucose => ADP + D-Glucose 6-phosphate + H+ | cytosol | 2.7.1.1, 2.7.1.2 | ERR2221271.contigs.RAST.CDS.1999 | -
Enolase | D-Glycerate 2-phosphate <=> H2O + Phosphoenolpyruvate | cytosol | 4.2.1.11 | ERR2221271.contigs.RAST.CDS.507 or ERR2221271.contigs.RAST.CDS.428 | -
Pyruvate Kinase | ADP + H+ + Phosphoenolpyruvate => ATP + Pyruvate | cytosol | 2.7.1.40 | ERR2221271.contigs.RAST.CDS.1687 | -
L-Lactate Dehydrogenase | L-lactate + NAD+ <=> H+ + NADH + Pyruvate | cytosol | 1.1.1.27 | ERR2221271.contigs.RAST.CDS.1118 | -
Pyruvate,phosphate dikinase. | ATP + phosphate + Pyruvate => AMP + H+ + Phosphoenolpyruvate + Diphosphate | cytosol | 2.7.9.1 | ERR2221271.contigs.RAST.CDS.2414 | -
phosphoenolpyruvate synthase | ATP + H2O + Pyruvate => AMP + 2 H+ + Phosphoenolpyruvate + phosphate | cytosol | 2.7.9.2 | ERR2221271.contigs.RAST.CDS.2067 | -
fructose-1-phosphate kinase | ATP + D-Fructose 1-phosphate => ADP + D-Fructose 1,6-bisphosphate + H+ | cytosol | 2.7.1.56 | unknown gene and ERR2221271.contigs.RAST.CDS.2426 | -
glucose-1-phosphate adenylyltransferase | ATP + D-Glucose 1-phosphate + H+ => ADP alpha-D-glucoside(2-) + Diphosphate | cytosol | 2.7.7.27 | ERR2221271.contigs.RAST.CDS.783 and (ERR2221271.contigs.RAST.CDS.784 or ERR2221271.contigs.RAST.CDS.2456 or ERR2221271.contigs.RAST.CDS.2455) | -
ATPD-glucose 6-phosphotransferase | ATP + beta D-glucose => ADP + beta-D-glucose 6-phosphate + H+ | cytosol | 2.7.1.1 | ERR2221271.contigs.RAST.CDS.1999 | -
pyruvate dehydrogenase (dihydrolipoamide dehydrogenase) | dihydrolipoamide + NAD+ => H+ + lipoamide + NADH | cytosol | 1.8.1.4 | ERR2221271.contigs.RAST.CDS.1820 | -
Phosphofructokinase | ATP + D-Tagatose 6-phosphate => ADP + H+ + D-Tagatose 1,6-biphosphate | cytosol | 2.7.1.11 | (unknown gene and ERR2221271.contigs.RAST.CDS.2426) or (ERR2221271.contigs.RAST.CDS.2436 or ERR2221271.contigs.RAST.CDS.2466 or ERR2221271.contigs.RAST.CDS.1064 or ERR2221271.contigs.RAST.CDS.2563) | -
D-Glyceraldehyde:NAD+ Oxidoreductase Ec:1.2.1.3 | D-Glyceraldehyde + H2O + NAD+ <=> D-glycerate + 2 H+ + NADH | cytosol | 1.2.1.3 | ERR2221271.contigs.RAST.CDS.653 | -

Genes: ERR2221271.contigs.RAST.CDS.995, ERR2221271.contigs.RAST.CDS.2074, ERR2221271.contigs.RAST.CDS.1140, ERR2221271.contigs.RAST.CDS.1667, ERR2221271.contigs.RAST.CDS.725, ERR2221271.contigs.RAST.CDS.3108, ERR2221271.contigs.RAST.CDS.654, ERR2221271.contigs.RAST.CDS.653, ERR2221271.contigs.RAST.CDS.507, ERR2221271.contigs.RAST.CDS.428, ERR2221271.contigs.RAST.CDS.2175, ERR2221271.contigs.RAST.CDS.3186, ERR2221271.contigs.RAST.CDS.1989, ERR2221271.contigs.RAST.CDS.2426, ERR2221271.contigs.RAST.CDS.1183, ERR2221271.contigs.RAST.CDS.1880, ERR2221271.contigs.RAST.CDS.2796, ERR2221271.contigs.RAST.CDS.147, ERR2221271.contigs.RAST.CDS.146, ERR2221271.contigs.RAST.CDS.783, ERR2221271.contigs.RAST.CDS.784, ERR2221271.contigs.RAST.CDS.2456, ERR2221271.contigs.RAST.CDS.2455, ERR2221271.contigs.RAST.CDS.1999, ERR2221271.contigs.RAST.CDS.1118, ERR2221271.contigs.RAST.CDS.1820, ERR2221271.contigs.RAST.CDS.2466, ERR2221271.contigs.RAST.CDS.2436, ERR2221271.contigs.RAST.CDS.1064, ERR2221271.contigs.RAST.CDS.2563, ERR2221271.contigs.RAST.CDS.2797, ERR2221271.contigs.RAST.CDS.485, ERR2221271.contigs.RAST.CDS.2799, ERR2221271.contigs.RAST.CDS.2414, ERR2221271.contigs.RAST.CDS.2067, ERR2221271.contigs.RAST.CDS.1687, ERR2221271.contigs.RAST.CDS.2798, ERR2221271.contigs.RAST.CDS.2154